A KEGG organism pathway
Organism: Halobacterium salinarum NRC-1 (Prokaryotes > Archaea > Methanobacteriota > Halobacterium)
Derived from the reference map by orthology, which does not show that the pathway is active here.

Reaction sequence 1
(1) Lycopene => Dihydroisopentenyldehydrorhodopin. Dimethylallyl diphosphate + Lycopene + H2O <=> Dihydroisopentenyldehydrorhodopin + Diphosphate (R12285, EC 2.5.1.150). Catalysed by lycopene elongase/hydratase (dihydrobisanhydrobacterioruberin-forming): VNG_1682C.
(2) Dihydroisopentenyldehydrorhodopin => Isopentenyldehydrorhodopin. Dihydroisopentenyldehydrorhodopin + Acceptor <=> Isopentenyldehydrorhodopin + Reduced acceptor (R12708, EC 1.3.99.37). Catalysed by 1-hydroxy-2-isopentenylcarotenoid 3,4-desaturase: crtI1 (VNG_1684G), crtI2 (VNG_1755G).
(3) Isopentenyldehydrorhodopin => Dihydrobisanhydrobacterioruberin. Dimethylallyl diphosphate + Isopentenyldehydrorhodopin + H2O <=> Dihydrobisanhydrobacterioruberin + Diphosphate (R12286, EC 2.5.1.150). Catalysed by lycopene elongase/hydratase (dihydrobisanhydrobacterioruberin-forming): VNG_1682C.
(4) Dihydrobisanhydrobacterioruberin => Bisanhydrobacterioruberin. Dihydrobisanhydrobacterioruberin + Acceptor <=> Bisanhydrobacterioruberin + Reduced acceptor (R12709, EC 1.3.99.37). Catalysed by 1-hydroxy-2-isopentenylcarotenoid 3,4-desaturase: crtI1, crtI2.
(5) Bisanhydrobacterioruberin => Monoanhydrobacterioruberin. Monoanhydrobacterioruberin <=> Bisanhydrobacterioruberin + H2O (R12712, EC 4.2.1.161). Catalysed by bisanhydrobacterioruberin hydratase: VNG_1681C.
(6) Monoanhydrobacterioruberin => Bacterioruberin. Bacterioruberin <=> Monoanhydrobacterioruberin + H2O (R12711, EC 4.2.1.161). Catalysed by bisanhydrobacterioruberin hydratase: VNG_1681C.

Reaction sequence 2 (genes listed for only part of it)
(1) Lycopene <=> gamma-Carotene (R05341, EC 5.5.1.19). Catalysed by lycopene beta-cyclase: ggt (VNG_2137G).
(2) gamma-Carotene <=> beta-Carotene (R03824, EC 5.5.1.19). Catalysed by lycopene beta-cyclase: ggt.
(3) beta-Carotene => beta-Cryptoxanthin. Reaction R07558. No gene is listed for this step.
(4) beta-Cryptoxanthin => Zeaxanthin. Reaction R07559. No gene is listed for this step.

Further reactions
* Geranylgeranyl diphosphate => Prephytoene diphosphate. 2 Geranylgeranyl diphosphate <=> Diphosphate + Prephytoene diphosphate (R02065, EC 2.5.1.32). Catalysed by 15-cis-phytoene synthase: crtB1 (VNG_1458G), crtB2 (VNG_1680G).
* Prephytoene diphosphate => 15-cis-Phytoene. Prephytoene diphosphate <=> Diphosphate + 15-cis-Phytoene (R04218, EC 2.5.1.32). Catalysed by 15-cis-phytoene synthase: crtB1, crtB2.
* Prephytoene diphosphate => 15-cis-Phytoene. Prephytoene diphosphate <=> all-trans-Phytoene + Diphosphate (R07270, EC 2.5.1.32). Catalysed by 15-cis-phytoene synthase: crtB1, crtB2.

This pathway is Carotenoid biosynthesis - Halobacterium salinarum NRC-1.
KEGG pathway hal00906
Class: Metabolism > Metabolism of terpenoids and polyketides

Modules complete in this genome
* Bacterioruberin biosynthesis, archaea, lycopene => bacterioruberin (M01041)
